L-threonine degradation via propanoate pathway in Ramlibacter lithotrophicus

Class: Amino-acid degradation. Proteins placed by automatic annotation (unreviewed entries).

Sub-pathway: propanoate from L-threonine
Step 1 of 4: threonine ammonia-lyase (EC 4.3.1.19); L-serine ammonia-lyase (EC 4.3.1.17). Genes: RAMLITH_13325 (A0A7X6DGN1)
  L-threonine = 2-oxobutanoate + NH4(+) [RHEA:22108]
  L-serine = pyruvate + NH4(+) [RHEA:19169]
